# Histidine metabolism - Virgibacillus pantothenticus
KEGG pathway vpt00340
Organism: Virgibacillus pantothenticus (Prokaryotes > Bacteria > Bacilli > Virgibacillus)
Projected from a reference pathway through KEGG orthologs, so not all of it need apply to this organism.
Class: Metabolism > Amino acid metabolism

[Histidine biosynthesis, PRPP => histidine (module M00026, complete in this genome)]
Step 1: 5-Phospho-alpha-D-ribose 1-diphosphate <=> 1-(5-Phospho-D-ribosyl)-ATP. 1-(5-Phospho-D-ribosyl)-ATP + Diphosphate <=> ATP + 5-Phospho-alpha-D-ribose 1-diphosphate (R01071, EC 2.4.2.17). Catalysed by ATP phosphoribosyltransferase: KBP50_15455; ATP phosphoribosyltransferase regulatory subunit: KBP50_15450.
Step 2: 1-(5-Phospho-D-ribosyl)-ATP => Phosphoribosyl-AMP. 1-(5-Phospho-D-ribosyl)-ATP + H2O <=> Phosphoribosyl-AMP + Diphosphate (R04035, EC 3.6.1.31). Catalysed by phosphoribosyl-AMP cyclohydrolase / phosphoribosyl-ATP pyrophosphohydrolase: KBP50_15485.
Step 3: Phosphoribosyl-AMP => 5-(5-Phospho-D-ribosylaminoformimino)-1-(5-phosphoribosyl)-imidazole-4-carboxamide. Phosphoribosyl-AMP + H2O <=> 5-(5-Phospho-D-ribosylaminoformimino)-1-(5-phosphoribosyl)-imidazole-4-carboxamide (R04037, EC 3.5.4.19). Catalysed by phosphoribosyl-AMP cyclohydrolase / phosphoribosyl-ATP pyrophosphohydrolase: KBP50_15485.
Step 4: 5-(5-Phospho-D-ribosylaminoformimino)-1-(5-phosphoribosyl)-imidazole-4-carboxamide <=> N-(5'-Phospho-D-1'-ribulosylformimino)-5-amino-1-(5''-phospho-D-ribosyl)-4-imidazolecarboxamide (R04640, EC 5.3.1.16). Catalysed by phosphoribosylformimino-5-aminoimidazole carboxamide ribotide isomerase: hisA (KBP50_15475).
Step 5: N-(5'-Phospho-D-1'-ribulosylformimino)-5-amino-1-(5''-phospho-D-ribosyl)-4-imidazolecarboxamide => D-erythro-1-(Imidazol-4-yl)glycerol 3-phosphate. N-(5'-Phospho-D-1'-ribulosylformimino)-5-amino-1-(5''-phospho-D-ribosyl)-4-imidazolecarboxamide + L-Glutamine <=> D-erythro-1-(Imidazol-4-yl)glycerol 3-phosphate + 1-(5'-Phosphoribosyl)-5-amino-4-imidazolecarboxamide + L-Glutamate (R04558, EC 4.3.2.10). Catalysed by imidazole glycerol-phosphate synthase subunit HisF: hisF (KBP50_15480); imidazole glycerol-phosphate synthase subunit HisH: hisH (KBP50_15470).
Step 6: D-erythro-1-(Imidazol-4-yl)glycerol 3-phosphate => 3-(Imidazol-4-yl)-2-oxopropyl phosphate. D-erythro-1-(Imidazol-4-yl)glycerol 3-phosphate <=> 3-(Imidazol-4-yl)-2-oxopropyl phosphate + H2O (R03457, EC 4.2.1.19). Catalysed by imidazoleglycerol-phosphate dehydratase: hisB (KBP50_15465).
Step 7: 3-(Imidazol-4-yl)-2-oxopropyl phosphate <=> L-Histidinol phosphate. L-Histidinol phosphate + 2-Oxoglutarate <=> 3-(Imidazol-4-yl)-2-oxopropyl phosphate + L-Glutamate (R03243, EC 2.6.1.9). Catalysed by histidinol-phosphate aminotransferase: hisC (KBP50_08665), KBP50_15490.
Step 8: L-Histidinol phosphate => L-Histidinol. L-Histidinol phosphate + H2O <=> L-Histidinol + Orthophosphate (R03013, EC 3.1.3.15). Catalysed by histidinol-phosphatase (PHP family): KBP50_15445.
Step 9: L-Histidinol => L-Histidinal. L-Histidinol + NAD+ <=> L-Histidinal + NADH + H+ (R03012, EC 1.1.1.23). Catalysed by histidinol dehydrogenase: hisD (KBP50_15460).
Step 10: L-Histidinal => L-Histidine. L-Histidinal + H2O + NAD+ <=> L-Histidine + NADH + H+ (R01163, EC 1.1.1.23). Catalysed by histidinol dehydrogenase: hisD.

[Histidine degradation, histidine => N-formiminoglutamate => glutamate (module M00045, complete in this genome)]
Step 1: L-Histidine => Urocanate. L-Histidine <=> Urocanate + Ammonia (R01168, EC 4.3.1.3). Catalysed by histidine ammonia-lyase: hutH (KBP50_04220).
Step 2: Urocanate => 4-Imidazolone-5-propanoate. 4-Imidazolone-5-propanoate <=> Urocanate + H2O (R02914, EC 4.2.1.49). Catalysed by urocanate hydratase: hutU (KBP50_04205).
Step 3: 4-Imidazolone-5-propanoate => N-Formimino-L-glutamate. 4-Imidazolone-5-propanoate + H2O <=> N-Formimino-L-glutamate (R02288, EC 3.5.2.7). Catalysed by imidazolonepropionase: KBP50_04210.
Step 4: N-Formimino-L-glutamate => N-Formyl-L-glutamate. Reaction R02286. No gene is listed for this step.
Step 5: N-Formyl-L-glutamate => L-Glutamate. Reaction R00525. No gene is listed for this step.
* Alternative to steps 4-5: N-Formimino-L-glutamate => L-Glutamate. N-Formimino-L-glutamate + H2O <=> L-Glutamate + Formamide (R02285, EC 3.5.3.8). Catalysed by formiminoglutamase: hutG (KBP50_04200).

[Further reactions]
* Imidazole-4-acetaldehyde => Imidazole-4-acetate. Imidazole-4-acetaldehyde + NAD+ + H2O <=> Imidazole-4-acetate + NADH + H+ (R04065, EC 1.2.1.3). Catalysed by aldehyde dehydrogenase (NAD+): KBP50_05440, KBP50_08285, KBP50_13945, KBP50_17065, KBP50_21490.

[Modules complete in this genome]
* Histidine biosynthesis, PRPP => histidine (M00026)
* Histidine degradation, histidine => N-formiminoglutamate => glutamate (M00045)
